L-tryptophan biosynthesis in Pelosinus propionicus DSM 13327

Class: Amino-acid biosynthesis. Proteins placed by automatic annotation (unreviewed entries).

Sub-pathway: L-tryptophan from chorismate
Step 1 of 5: anthranilate synthase (EC 4.1.3.27). Genes: trpE (SAMN04490355_100116, A0A1I4GN45)
  chorismate + L-glutamine = anthranilate + pyruvate + L-glutamate + H(+) [RHEA:21732]
Step 2 of 5: anthranilate phosphoribosyltransferase (EC 2.4.2.18). Genes: trpD (SAMN04490355_100111, A0A1I4GML9)
  N-(5-phospho-beta-D-ribosyl)anthranilate + diphosphate = 5-phospho-alpha-D-ribose 1-diphosphate + anthranilate [RHEA:11768]
Step 3 of 5: phosphoribosylanthranilate isomerase (EC 5.3.1.24). Genes: trpF (SAMN04490355_100112, A0A1I4GMZ2)
  N-(5-phospho-beta-D-ribosyl)anthranilate = 1-(2-carboxyphenylamino)-1-deoxy-D-ribulose 5-phosphate [RHEA:21540]
Step 4 of 5: indole-3-glycerol-phosphate synthase (EC 4.1.1.48). Genes: SAMN04490355_100113 (A0A1I4GMP8)
  1-(2-carboxyphenylamino)-1-deoxy-D-ribulose 5-phosphate + H(+) = (1S,2R)-1-C-(indol-3-yl)glycerol 3-phosphate + CO2 + H2O [RHEA:23476]
Step 5 of 5: tryptophan synthase (EC 4.2.1.20). Genes: trpB (SAMN04490355_100114, A0A1I4GL39), trpA (SAMN04490355_100115, A0A1I4GLC2), trpB (SAMN04490355_1006138, A0A1I4I4M0)
  (1S,2R)-1-C-(indol-3-yl)glycerol 3-phosphate + L-serine = D-glyceraldehyde 3-phosphate + L-tryptophan + H2O [RHEA:10532]
